L-lysine degradation via saccharopine pathway in Algoriphagus machipongonensis

Class: Amino-acid degradation. Proteins placed by automatic annotation (unreviewed entries).

Sub-pathway: glutaryl-CoA from L-lysine
Step 6 of 6: dihydrolipoyllysine-residue succinyltransferase (EC 2.3.1.61). Genes: ALPR1_04183 (A3I205)
  N(6)-[(R)-dihydrolipoyl]-L-lysyl-[protein] + succinyl-CoA = N(6)-[(R)-S(8)-succinyldihydrolipoyl]-L-lysyl-[protein] + CoA [RHEA:15213]
